EMBL GEMs Clostridium taeniosporum 1 k: Aromatic Compounds Degradation, B Ketoadipate pathway
Organism: Clostridium taeniosporum 1 k
6 reactions and 1 gene.
The model file names no subsystems; reactions are grouped by the subsystem or pathway that their identifiers have in BiGG, VMH, KEGG or MetaCyc, so a group may be only a fragment of its pathway.

1. Dehydroshikimate dehydratase (DHSKDH), EC 4.2.1.118
   3-Dehydroshikimate -> H2O + 3,4-Dihydroxybenzoate  (cytosol)

2. Protocatechuate 3 4 dioxygenase (PCADYOX), EC 1.13.11.3
   O2 + 3,4-Dihydroxybenzoate -> 2 H+ + Cis,cis-Butadiene-1,2,4-tricarboxylate  (cytosol)

3. MUCCY kt (MUCCY_kt), EC 5.5.1.2
   H+ + Cis,cis-Butadiene-1,2,4-tricarboxylate -> 4-Carboxymuconolactone  (cytosol)

4. 4CMLCL kt (4CMLCL_kt), EC 4.1.1.44
   H+ + 4-Carboxymuconolactone -> CO2 + 5-Oxo-4,5-dihydrofuran-2-acetate  (cytosol)

5. 3-oxoadipate enol-lactone hydrolase (OXOAEL), EC 3.1.1.24
   H2O + 5-Oxo-4,5-dihydrofuran-2-acetate -> H+ + 3-Oxoadipate  (cytosol)
   Genes: WP_069678943.1

6. 3-oxoadipate CoA-transferase (3OADPCOAT), EC 2.8.3.6
   Succinyl-CoA + 3-Oxoadipate -> 3-Oxoadipyl-CoA + Succinate  (cytosol)